Organism: Burkholderia lata. Proteins placed by automatic annotation (unreviewed entries).

Sub-pathway: N(2)-acetyl-L-ornithine from L-glutamate
Step 1 of 4: amino-acid N-acetyltransferase (EC 2.3.1.1). Genes: argA (Bcep18194_A5465, Q39EQ7)
  L-glutamate + acetyl-CoA = N-acetyl-L-glutamate + CoA + H(+) [RHEA:24292]
Step 3 of 4: N-acetyl-gamma-glutamyl-phosphate reductase (EC 1.2.1.38). Genes: argC (Bcep18194_A3413, Q39KK1)
  N-acetyl-L-glutamate 5-semialdehyde + phosphate + NADP(+) = N-acetyl-L-glutamyl 5-phosphate + NADPH + H(+) [RHEA:21588]
Step 4 of 4: acetylornithine transaminase (EC 2.6.1.11). Genes: argD (Bcep18194_A5823, Q39DP9), argD (Bcep18194_A4291, Q39I28)
  N(2)-acetyl-L-ornithine + 2-oxoglutarate = N-acetyl-L-glutamate 5-semialdehyde + L-glutamate [RHEA:18049]

Sub-pathway: carbamoyl phosphate from bicarbonate
Step 1 of 1: carbamoyl-phosphate synthase (glutamine-hydrolyzing) (EC 6.3.5.5). Genes: carA (Bcep18194_A4432, Q39HN8)
  hydrogencarbonate + L-glutamine + 2 ATP + H2O = carbamoyl phosphate + L-glutamate + 2 ADP + phosphate + 2 H(+) [RHEA:18633]
  L-glutamine + H2O = L-glutamate + NH4(+) [RHEA:15889]
Step 1 of 1: carbamoyl-phosphate synthase (glutamine-hydrolyzing) (EC 6.3.5.5); carbamoyl-phosphate synthase (ammonia) (EC 6.3.4.16). Genes: carB (Bcep18194_A4434, Q39HN6)
  hydrogencarbonate + L-glutamine + 2 ATP + H2O = carbamoyl phosphate + L-glutamate + 2 ADP + phosphate + 2 H(+) [RHEA:18633]
  hydrogencarbonate + NH4(+) + 2 ATP = carbamoyl phosphate + 2 ADP + phosphate + 2 H(+) [RHEA:18029]

Pathway: L-arginine biosynthesis (amino-acid biosynthesis) in Burkholderia lata.
